A KEGG organism pathway
Organism: Candidatus Blochmanniella vafra (Prokaryotes > Bacteria > Enterobacteria > Blochmanniella)
Derived from the reference map by orthology, which does not show that the pathway is active here.

Reaction sequence 1 (genes listed for only part of it)
(1) Chorismate <=> 4-Hydroxybenzoate. Reaction R01302. No gene is listed for this step.
(2) 4-Hydroxybenzoate + all-trans-Polyprenyl diphosphate => 4-Hydroxy-3-polyprenylbenzoate. all-trans-Polyprenyl diphosphate + 4-Hydroxybenzoate <=> 4-Hydroxy-3-polyprenylbenzoate + Diphosphate (R05000, EC 2.5.1.39). Catalysed by 4-hydroxybenzoate polyprenyltransferase: ubiA (BVAF_024).
(3) 4-Hydroxy-3-polyprenylbenzoate => 2-Polyprenylphenol. 2-Polyprenylphenol + CO2 <=> 4-Hydroxy-3-polyprenylbenzoate (R04985, EC 4.1.1.98). Catalysed by 4-hydroxy-3-polyprenylbenzoate decarboxylase: ubiD (BVAF_622); flavin prenyltransferase: ubiX (BVAF_378).
(4) 2-Polyprenylphenol => 2-Polyprenyl-6-hydroxyphenol. 2-Polyprenylphenol + NADPH + H+ + Oxygen <=> 2-Polyprenyl-6-hydroxyphenol + NADP+ + H2O (R08768, EC 1.14.13.240). Catalysed by 2-polyprenylphenol 6-hydroxylase: visC (BVAF_262).
(5) 2-Polyprenyl-6-hydroxyphenol => 2-Polyprenyl-6-methoxyphenol. 2-Polyprenyl-6-hydroxyphenol + S-Adenosyl-L-methionine <=> 2-Polyprenyl-6-methoxyphenol + S-Adenosyl-L-homocysteine (R08769, EC 2.1.1.222). Catalysed by 2-polyprenyl-6-hydroxyphenyl methylase / 3-demethylubiquinone-9 3-methyltransferase: ubiG (BVAF_478).
(6) 2-Polyprenyl-6-methoxyphenol => 2-Methoxy-6-all-trans-polyprenyl-1,4-benzoquinol. 2-Polyprenyl-6-methoxyphenol + Oxygen <=> 2-Methoxy-6-all-trans-polyprenyl-1,4-benzoquinol + H2O (R12658, EC 1.14.13.-). Catalysed by 2-octaprenyl-6-methoxyphenol hydroxylase: ubiH (BVAF_261).
(7) 2-Methoxy-6-all-trans-polyprenyl-1,4-benzoquinol => 5-Methoxy-2-methyl-3-(all-trans-polyprenyl)benzene-1,4-diol. S-Adenosyl-L-methionine + 2-Methoxy-6-all-trans-polyprenyl-1,4-benzoquinol <=> S-Adenosyl-L-homocysteine + 5-Methoxy-2-methyl-3-(all-trans-polyprenyl)benzene-1,4-diol (R09737, EC 2.1.1.201). Catalysed by demethylmenaquinone methyltransferase / 2-methoxy-6-polyprenyl-1,4-benzoquinol methylase: ubiE (BVAF_624).
(8) 5-Methoxy-2-methyl-3-(all-trans-polyprenyl)benzene-1,4-diol => 3-Demethylubiquinol. 5-Methoxy-2-methyl-3-(all-trans-polyprenyl)benzene-1,4-diol + Reduced acceptor + Oxygen <=> 3-Demethylubiquinol + Acceptor + H2O (R12067, EC 1.14.99.60). Catalysed by 3-demethoxyubiquinol 3-hydroxylase: ubiF (BVAF_321).
(9) 3-Demethylubiquinol => Ubiquinol. S-Adenosyl-L-methionine + 3-Demethylubiquinol <=> S-Adenosyl-L-homocysteine + Ubiquinol (R12657, EC 2.1.1.64). Catalysed by 2-polyprenyl-6-hydroxyphenyl methylase / 3-demethylubiquinone-9 3-methyltransferase: ubiG.

Further reactions
  Demethylmenaquinol => Menaquinol. Demethylmenaquinol + S-Adenosyl-L-methionine <=> Menaquinol + S-Adenosyl-L-homocysteine (R09736, EC 2.1.1.163). Catalysed by demethylmenaquinone methyltransferase / 2-methoxy-6-polyprenyl-1,4-benzoquinol methylase: ubiE.
  Links 2-Polyprenyl-3-methyl-6-methoxy-1,4-benzoquinone and 2-Polyprenyl-3-methyl-5-hydroxy-6-methoxy-1,4-benzoquinone. 2-Polyprenyl-3-methyl-6-methoxy-1,4-benzoquinone + Reduced acceptor + Oxygen <=> 2-Polyprenyl-3-methyl-5-hydroxy-6-methoxy-1,4-benzoquinone + Acceptor + H2O (R08775, EC 1.14.13.-). Catalysed by 3-demethoxyubiquinol 3-hydroxylase: ubiF.
  2-Polyprenyl-6-methoxyphenol + Oxygen <=> 2-Polyprenyl-6-methoxy-1,4-benzoquinone + H2O (R08773, EC 1.14.13.-). Catalysed by 2-octaprenyl-6-methoxyphenol hydroxylase: ubiH.
  2-Polyprenyl-6-methoxy-1,4-benzoquinone + S-Adenosyl-L-methionine <=> 2-Polyprenyl-3-methyl-6-methoxy-1,4-benzoquinone + S-Adenosyl-L-homocysteine (R08774). Catalysed by demethylmenaquinone methyltransferase / 2-methoxy-6-polyprenyl-1,4-benzoquinol methylase: ubiE.

This pathway is Ubiquinone and other terpenoid-quinone biosynthesis - Candidatus Blochmanniella vafra.
KEGG pathway bva00130
Class: Metabolism > Metabolism of cofactors and vitamins
